Organism: Streptococcus downei MFe28. Proteins placed by automatic annotation (unreviewed entries).

Sub-pathway: D-fructose 6-phosphate from N-acetylneuraminate
Step 5 of 5: glucosamine-6-phosphate deaminase (EC 3.5.99.6). Genes: nagB (NCTC11391_00952, A0A380JDH5)
  alpha-D-glucosamine 6-phosphate + H2O = beta-D-fructose 6-phosphate + NH4(+) [RHEA:12172]

Pathway: N-acetylneuraminate degradation (amino-sugar metabolism) in Streptococcus downei MFe28.
